Glutamate degradation

Organism: Quercus suber
Source: Plant Reactome R-QSU-1119458; GO: GABA shunt (GO:0006540)

Inferred computationally, by protein orthology, from the curated rice pathway; names of forms and residue numbers follow that pathway's proteins.

Part of: Amino acid catabolism

Steps in order:

1. Formation of GABA
L-Glu → CO2 + GABA
Compartment: cytosol
Catalysed by: GAD, glutamate decarboxylase activity (EC 4.1.1.15)
Where:
  L-Glu = L-glutamate(1-)
  GABA = gamma-aminobutyric acid zwitterion
  GAD = any of gene-CFP56_10673, Homologues of Glutamate decarboxylase
  Homologues of Glutamate decarboxylase = any of LOC112026171, LOC112026173
Next: step 2

2. Formation of succinic semialdehyde
GABA + PYR → L-Ala + SUCCSA
Compartment: mitochondrial matrix
Catalysed by: gene-CFP56_55447 [mitochondrion], 4-aminobutyrate:pyruvate transaminase activity (EC 2.6.1.96)
Where:
  PYR = pyruvate
  L-Ala = L-alanine zwitterion
  SUCCSA = 4-oxobutanoate
Next: step 3

3. Formation of succinate
H2O + NAD+ [mitochondrial matrix] + SUCCSA [mitochondrial matrix] → SUCCA [mitochondrial matrix] + NADH [mitochondrial matrix]
Catalysed by: LOC112007657 [mitochondrion], succinate-semialdehyde dehydrogenase (NAD+) activity (EC 1.2.1.24)
Where:
  SUCCA = succinate(2-)

Members (5): LOC112007657, LOC112026171, LOC112026173, gene-CFP56_10673, gene-CFP56_55447